Gallimonas_merdigallinarum_corn_gapFilled_adapted (ParkinsonLab/Chicken_microbiome): glycogen degradation II
Organism: Candidatus Gallimonas merdigallinarum
8 reactions and 3 genes.

- Ribose 1-phosphate <-> ribose-5-phosphate in the cytosol. D-Ribose 1,5-phosphomutase (EC 5.4.2.2, 2.7.5.1), encoded by k141_1047_3522_1918.
- alpha-D-Hexose 1-phosphate <-> alpha-D-Hexose 6-phosphate in the cytosol. alpha-D-Hexose 1-phosphate 1,6-phosphomutase (EC 5.4.2.2, 2.7.5.1), encoded by k141_1047_3522_1918.
- Phosphate + Starch -> Glucose-1-phosphate + Amylose in the cytosol. 1,4-alpha-D-Glucan:orthophosphate alpha-D-glucosyltransferase (EC 2.4.1.1), encoded by k141_460_5185_7251 or k141_812_7415_5064.
- Glucose-1-phosphate <-> D-glucose-6-phosphate in the cytosol. alpha-D-Glucose 1-phosphate 1,6-phosphomutase (EC 5.4.2.2, 2.7.5.1), encoded by k141_1047_3522_1918.
- Phosphate + branching glycogen <-> Glucose-1-phosphate + glycogen(n-1)branch in the cytosol. glycogen phosphorylase (EC 2.4.1.1), encoded by k141_460_5185_7251 or k141_812_7415_5064.
- Glucose-1-phosphate <-> beta-D-Glucose 6-phosphate in the cytosol. alpha-D-glucose 1,6-phosphomutase (EC 5.4.2.2, 2.7.5.1), encoded by k141_1047_3522_1918.
- Ribose 1-phosphate <-> alpha-D-Ribose 5-phosphate in the cytosol. D-Ribose 1,5-phosphomutase (EC 5.4.2.2, 2.7.5.1), encoded by k141_1047_3522_1918.
- Phosphate + Dextrin -> Glucose-1-phosphate + Amylose in the cytosol. R06185 (EC 2.4.1.1), encoded by k141_460_5185_7251 or k141_812_7415_5064.

Genes: k141_1047_3522_1918, k141_460_5185_7251, k141_812_7415_5064